# Protein modification > phosphorylation > TKL protein kinase superfamily > protein kinase (LRR-IX)

Organism: Olea europaea
Source: MapMan bin assignment (PLAZA 5.0)

Genes assigned to this bin (13):
- Oeu002930.1
- Oeu003625.2
- Oeu009046.1
- Oeu009418.1
- Oeu031456.1
- Oeu036125.1
- Oeu045043.2
- Oeu048837.1
- Oeu048945.1
- Oeu050715.1
- Oeu052617.1
- Oeu057856.1
- Oeu059513.1

Identifier: 18.4.1.9
Parent bin: Protein modification > phosphorylation > TKL protein kinase superfamily
